A KEGG organism pathway
Organism: Methylomonas paludis (Prokaryotes > Bacteria > other Gammaproteobacteria > Methylomonas)
Genes are placed on KEGG's reference pathway by orthology. The organism may not use every step.

Reaction sequence 1:
(1) 5-Phospho-alpha-D-ribose 1-diphosphate <=> 1-(5-Phospho-D-ribosyl)-ATP. 1-(5-Phospho-D-ribosyl)-ATP + Diphosphate <=> ATP + 5-Phospho-alpha-D-ribose 1-diphosphate (R01071, EC 2.4.2.17). Catalysed by ATP phosphoribosyltransferase: KEF85_01325; ATP phosphoribosyltransferase regulatory subunit: KEF85_06565.
(2) 1-(5-Phospho-D-ribosyl)-ATP => Phosphoribosyl-AMP. 1-(5-Phospho-D-ribosyl)-ATP + H2O <=> Phosphoribosyl-AMP + Diphosphate (R04035, EC 3.6.1.31). Catalysed by phosphoribosyl-ATP pyrophosphohydrolase: KEF85_16100.
(3) Phosphoribosyl-AMP => 5-(5-Phospho-D-ribosylaminoformimino)-1-(5-phosphoribosyl)-imidazole-4-carboxamide. Phosphoribosyl-AMP + H2O <=> 5-(5-Phospho-D-ribosylaminoformimino)-1-(5-phosphoribosyl)-imidazole-4-carboxamide (R04037, EC 3.5.4.19). Catalysed by phosphoribosyl-AMP cyclohydrolase: hisI (KEF85_16690).
(4) 5-(5-Phospho-D-ribosylaminoformimino)-1-(5-phosphoribosyl)-imidazole-4-carboxamide <=> N-(5'-Phospho-D-1'-ribulosylformimino)-5-amino-1-(5''-phospho-D-ribosyl)-4-imidazolecarboxamide (R04640, EC 5.3.1.16). Catalysed by phosphoribosylformimino-5-aminoimidazole carboxamide ribotide isomerase: KEF85_11455, hisA (KEF85_16700).
(5) N-(5'-Phospho-D-1'-ribulosylformimino)-5-amino-1-(5''-phospho-D-ribosyl)-4-imidazolecarboxamide => D-erythro-1-(Imidazol-4-yl)glycerol 3-phosphate. N-(5'-Phospho-D-1'-ribulosylformimino)-5-amino-1-(5''-phospho-D-ribosyl)-4-imidazolecarboxamide + L-Glutamine <=> D-erythro-1-(Imidazol-4-yl)glycerol 3-phosphate + 1-(5'-Phosphoribosyl)-5-amino-4-imidazolecarboxamide + L-Glutamate (R04558, EC 4.3.2.10). Catalysed by imidazole glycerol-phosphate synthase subunit HisF: hisF (KEF85_16695); imidazole glycerol-phosphate synthase subunit HisH: hisH (KEF85_16705).
(6) D-erythro-1-(Imidazol-4-yl)glycerol 3-phosphate => 3-(Imidazol-4-yl)-2-oxopropyl phosphate. D-erythro-1-(Imidazol-4-yl)glycerol 3-phosphate <=> 3-(Imidazol-4-yl)-2-oxopropyl phosphate + H2O (R03457, EC 4.2.1.19). Catalysed by imidazoleglycerol-phosphate dehydratase: hisB (KEF85_16710).
(7) 3-(Imidazol-4-yl)-2-oxopropyl phosphate <=> L-Histidinol phosphate. L-Histidinol phosphate + 2-Oxoglutarate <=> 3-(Imidazol-4-yl)-2-oxopropyl phosphate + L-Glutamate (R03243, EC 2.6.1.9). Catalysed by histidinol-phosphate aminotransferase: KEF85_01315, KEF85_08640.
(8) L-Histidinol phosphate => L-Histidinol. L-Histidinol phosphate + H2O <=> L-Histidinol + Orthophosphate (R03013, EC 3.1.3.15). Catalysed by histidinol-phosphatase: KEF85_10910.
(9) L-Histidinol => L-Histidinal. L-Histidinol + NAD+ <=> L-Histidinal + NADH + H+ (R03012, EC 1.1.1.23). Catalysed by histidinol dehydrogenase: hisD (KEF85_01320).
(10) L-Histidinal => L-Histidine. L-Histidinal + H2O + NAD+ <=> L-Histidine + NADH + H+ (R01163, EC 1.1.1.23). Catalysed by histidinol dehydrogenase: hisD.

Further reactions:
L-Glutamate + L-Cysteine => gamma-L-Glutamyl-L-cysteine. ATP + L-Glutamate + L-Cysteine <=> ADP + Orthophosphate + gamma-L-Glutamyl-L-cysteine (R00894, EC 6.3.2.2). Catalysed by glutamate---cysteine ligase: KEF85_03690.
N-Methylhistamine => Methylimidazole acetaldehyde. N-Methylhistamine + H2O + Oxygen <=> Methylimidazole acetaldehyde + Ammonia + Hydrogen peroxide (R04674, EC 1.4.3.4). Catalysed by monoamine oxidase: KEF85_01740.

This pathway is Histidine metabolism - Methylomonas paludis.
KEGG pathway mpad00340
Class: Metabolism > Amino acid metabolism

Modules complete in this genome:
Histidine biosynthesis, PRPP => histidine (M00026)
